Organism: Acetivibrio ethanolgignens. Proteins placed by automatic annotation (unreviewed entries).

Sub-pathway: (S)-tetrahydrodipicolinate from L-aspartate
Step 1 of 4: aspartate kinase (EC 2.7.2.4). Genes: ASU35_00035 (A0A0V8QJN2)
  L-aspartate + ATP = 4-phospho-L-aspartate + ADP [RHEA:23776]
Step 3 of 4: 4-hydroxy-tetrahydrodipicolinate synthase (EC 4.3.3.7). Genes: dapA (ASU35_10745, A0A0V8QFF4)
  L-aspartate 4-semialdehyde + pyruvate = (2S,4S)-4-hydroxy-2,3,4,5-tetrahydrodipicolinate + H2O + H(+) [RHEA:34171]
Step 4 of 4: 4-hydroxy-tetrahydrodipicolinate reductase (EC 1.17.1.8). Genes: dapB (ASU35_10750, A0A0V8QEJ8)
  (S)-2,3,4,5-tetrahydrodipicolinate + NAD(+) + H2O = (2S,4S)-4-hydroxy-2,3,4,5-tetrahydrodipicolinate + NADH + H(+) [RHEA:35323]
  (S)-2,3,4,5-tetrahydrodipicolinate + NADP(+) + H2O = (2S,4S)-4-hydroxy-2,3,4,5-tetrahydrodipicolinate + NADPH + H(+) [RHEA:35331]

Sub-pathway: LL-2,6-diaminopimelate from (S)-tetrahydrodipicolinate (aminotransferase route)
Step 1 of 1: LL-diaminopimelate aminotransferase (EC 2.6.1.83). Genes: dapL (ASU35_07650, A0A0V8QHA1)
  (2S,6S)-2,6-diaminopimelate + 2-oxoglutarate = (S)-2,3,4,5-tetrahydrodipicolinate + L-glutamate + H2O + H(+) [RHEA:23988]

Sub-pathway: DL-2,6-diaminopimelate from LL-2,6-diaminopimelate
Step 1 of 1: diaminopimelate epimerase (EC 5.1.1.7). Genes: dapF (ASU35_02440, A0A0V8QF37)
  (2S,6S)-2,6-diaminopimelate = meso-2,6-diaminopimelate [RHEA:15393]

Pathway: L-lysine biosynthesis via DAP pathway (amino-acid biosynthesis) in Acetivibrio ethanolgignens.
